Organism: Rhodovastum atsumiense. Proteins placed by automatic annotation (unreviewed entries).

Other members. Genes: lspA (F1189_14320, A0A5M6IU83)

Pathway: lipoprotein biosynthesis (signal peptide cleavage) (protein modification) in Rhodovastum atsumiense.
